# Lysine degradation - Pseudomonas yamanorum
KEGG pathway pym00310
Organism: Pseudomonas yamanorum (Prokaryotes > Bacteria > other Gammaproteobacteria > Pseudomonas)
Derived from the reference map by orthology, which does not show that the pathway is active here.
Class: Metabolism > Amino acid metabolism

[Lysine degradation, bacteria, L-lysine => glutarate => succinate/acetyl-CoA (module M00957, complete in this genome)]
1) L-Lysine => 5-Aminopentanamide. L-Lysine + Oxygen <=> 5-Aminopentanamide + CO2 + H2O (R00449, EC 1.13.12.2). Catalysed by lysine 2-monooxygenase: AK972_0332.
2) 5-Aminopentanamide => 5-Aminopentanoate. 5-Aminopentanamide + H2O <=> 5-Aminopentanoate + Ammonia (R02273, EC 3.5.1.30). Catalysed by 5-aminopentanamidase: AK972_0331.
3) 5-Aminopentanoate <=> 5-Oxopentanoate. 5-Aminopentanoate + 2-Oxoglutarate <=> 5-Oxopentanoate + L-Glutamate (R02274, EC 2.6.1.48). Catalysed by 4-aminobutyrate aminotransferase / (S)-3-amino-2-methylpropionate transaminase / 5-aminovalerate transaminase: AK972_0932; 5-aminovalerate/4-aminobutyrate aminotransferase: AK972_5758.
4) 5-Oxopentanoate <=> Glutarate. 5-Oxopentanoate + NAD+ + H2O <=> Glutarate + NADH + H+ (R02401, EC 1.2.1.20). Catalysed by succinate-semialdehyde dehydrogenase / glutarate-semialdehyde dehydrogenase: AK972_2520, AK972_5759.
5) Glutarate + 2-Oxoglutarate => (S)-2-Hydroxyglutarate + Succinate. Reaction R12216. No gene is listed for this step.
6) (S)-2-Hydroxyglutarate => 2-Oxoglutarate. (S)-2-Hydroxyglutarate + Quinone <=> 2-Oxoglutarate + Hydroquinone (R12217, EC 1.1.5.13). Catalysed by (S)-2-hydroxyglutarate dehydrogenase: AK972_2620.
7) From the product of step 4: Glutarate => Glutaryl-CoA. Glutarate + Succinyl-CoA <=> Glutaryl-CoA + Succinate (R13035, EC 2.8.3.-). Catalysed by glutaryl-CoA transferase: AK972_3990, AK972_5815.
8) Glutaryl-CoA => Crotonoyl-CoA. Glutaryl-CoA + Electron-transferring flavoprotein <=> Crotonoyl-CoA + Reduced electron-transferring flavoprotein + CO2 (R02488, EC 1.3.8.6). Catalysed by glutaryl-CoA dehydrogenase: AK972_5816.
9) Crotonoyl-CoA => (S)-3-Hydroxybutanoyl-CoA. (S)-3-Hydroxybutanoyl-CoA <=> Crotonoyl-CoA + H2O (R03026, EC 4.2.1.17). Catalysed by enoyl-CoA hydratase: AK972_2819, AK972_3992; 3-hydroxyacyl-CoA dehydrogenase / enoyl-CoA hydratase / 3-hydroxybutyryl-CoA epimerase: AK972_1417; 3-hydroxyacyl-CoA dehydrogenase / enoyl-CoA hydratase / 3-hydroxybutyryl-CoA epimerase / enoyl-CoA isomerase: AK972_4244.
10) (S)-3-Hydroxybutanoyl-CoA <=> Acetoacetyl-CoA. (S)-3-Hydroxybutanoyl-CoA + NAD+ <=> Acetoacetyl-CoA + NADH + H+ (R01975, EC 1.1.1.35). Catalysed by 3-hydroxyacyl-CoA dehydrogenase / enoyl-CoA hydratase / 3-hydroxybutyryl-CoA epimerase: AK972_1417; 3-hydroxyacyl-CoA dehydrogenase / enoyl-CoA hydratase / 3-hydroxybutyryl-CoA epimerase / enoyl-CoA isomerase: AK972_4244.
11) Acetoacetyl-CoA => Acetyl-CoA. 2 Acetyl-CoA <=> CoA + Acetoacetyl-CoA (R00238, EC 2.3.1.9). Catalysed by acetyl-CoA C-acetyltransferase: AK972_1416, AK972_2203, AK972_2356, AK972_2817, AK972_3527, AK972_5254.

[Lysine degradation, bacteria, L-lysine => D-lysine => succinate (module M00960, partly present)]
1) L-Lysine <=> D-Lysine (R00460, EC 5.1.1.10). Catalysed by amino-acid racemase: AK972_2727.
2) D-Lysine => 6-Amino-2-oxohexanoate. Reaction R13034. No gene is listed for this step.
3) 6-Amino-2-oxohexanoate => Delta1-Piperideine-2-carboxylate. 6-Amino-2-oxohexanoate <=> Delta1-Piperideine-2-carboxylate + H2O (R04175). Non-enzymatic.
4) Delta1-Piperideine-2-carboxylate => L-Pipecolate. L-Pipecolate + NADP+ <=> Delta1-Piperideine-2-carboxylate + NADPH + H+ (R02203, EC 1.5.1.21). Catalysed by delta1-piperideine-2-carboxylate reductase: AK972_2478.
5) L-Pipecolate => (S)-2,3,4,5-Tetrahydropyridine-2-carboxylate. (S)-2,3,4,5-Tetrahydropyridine-2-carboxylate <=> L-Pipecolate (R08414). Catalysed by L-pipecolate oxidase: AK972_5371.
6) (S)-2,3,4,5-Tetrahydropyridine-2-carboxylate => L-2-Aminoadipate 6-semialdehyde. Reaction R02317. No gene is listed for this step.
7) L-2-Aminoadipate 6-semialdehyde <=> L-2-Aminoadipate (R13037). Catalysed by L-aminoadipate-semialdehyde dehydrogenase: AK972_5372.
8) L-2-Aminoadipate <=> 2-Oxoadipate. L-2-Aminoadipate + 2-Oxoglutarate <=> 2-Oxoadipate + L-Glutamate (R01939, EC 2.6.1.39). Catalysed by 2-aminoadipate transaminase: AK972_4905.
9) 2-Oxoadipate => (R)-2-Hydroxyglutarate. 2-Oxoadipate + Oxygen <=> (R)-2-Hydroxyglutarate + CO2 (R13011, EC 1.13.11.93). Catalysed by 2-oxoadipate dioxygenase/decarboxylase: AK972_3428.
10) (R)-2-Hydroxyglutarate => 2-Oxoglutarate. Reaction R13036. No gene is listed for this step.
11) 2-Oxoglutarate => Succinate. Reaction R12216. No gene is listed for this step.

[Further reactions]
- [Dihydrolipoyllysine-residue succinyltransferase] S-glutaryldihydrolipoyllysine => Glutaryl-CoA. Glutaryl-CoA + Enzyme N6-(dihydrolipoyl)lysine <=> CoA + [Dihydrolipoyllysine-residue succinyltransferase] S-glutaryldihydrolipoyllysine (R02571, EC 2.3.1.61). Catalysed by 2-oxoglutarate dehydrogenase E2 component (dihydrolipoamide succinyltransferase): AK972_1580.
- Enzyme N6-(dihydrolipoyl)lysine => Enzyme N6-(lipoyl)lysine. Enzyme N6-(dihydrolipoyl)lysine + NAD+ <=> Enzyme N6-(lipoyl)lysine + NADH + H+ (R07618, EC 1.8.1.4). Catalysed by dihydrolipoyl dehydrogenase: AK972_1581, AK972_1819.
- 5-Aminopentanal => 5-Aminopentanoate. 5-Aminopentanal + NAD+ + H2O <=> 5-Aminopentanoate + NADH + H+ (R12215, EC 1.2.1.19). Catalysed by aminobutyraldehyde dehydrogenase: AK972_4772, AK972_4778.
- 4-Trimethylammoniobutanal => 4-Trimethylammoniobutanoate. 4-Trimethylammoniobutanal + NAD+ + H2O <=> 4-Trimethylammoniobutanoate + NADH + H+ (R03283, EC 1.2.1.3). Catalysed by aldehyde dehydrogenase (NAD+): AK972_1743, AK972_1748.
- 4-Trimethylammoniobutanoate => Carnitine. 4-Trimethylammoniobutanoate + 2-Oxoglutarate + Oxygen <=> Carnitine + Succinate + CO2 (R02397, EC 1.14.11.1). Catalysed by gamma-butyrobetaine dioxygenase: AK972_0255.

[Compounds on the reference map, across all species]
Acetyl-CoA; 2-Oxoglutarate; Glycine; Succinate; L-Lysine; Thiamin diphosphate; Butanoyl-CoA; Acetoacetate; 2-Oxoadipate; Acetoacetyl-CoA; L-Pipecolate; 5-Aminopentanoate; N6-(L-1,3-Dicarboxypropyl)-L-lysine; (S)-2,3,4,5-Tetrahydropyridine-2-carboxylate; Carnitine; Glutarate; Glutaryl-CoA; D-Lysine; Crotonoyl-CoA; L-2-Aminoadipate; 5-Aminopentanamide; (R)-2-Hydroxyglutarate; (3S)-3,6-Diaminohexanoate; (S)-3-Hydroxybutanoyl-CoA; 4-Trimethylammoniobutanal; 4-Trimethylammoniobutanoate; (3S,5S)-3,5-Diaminohexanoate; Procollagen 5-hydroxy-L-lysine; (3S)-3-Hydroxy-N6,N6,N6-trimethyl-L-lysine; Cadaverine; Protein lysine; N6-Acetyl-L-lysine; 5-Acetamidopentanoate; (S)-2-Hydroxyglutarate; 6-Amino-2-oxohexanoate; 5-Oxopentanoate; 5-Phosphooxy-L-lysine; (S)-5-Amino-3-oxohexanoic acid; N6,N6,N6-Trimethyl-L-lysine; D-Lysopine; L-2-Aminoadipate 6-semialdehyde; Delta1-Piperideine-2-carboxylate; 5-(D-Galactosyloxy)-L-lysine-procollagen; (2R,5S)-2,5-Diaminohexanoate; L-3-Aminobutyryl-CoA; Protein N6-methyl-L-lysine; Protein N6,N6-dimethyl-L-lysine; Protein N6,N6,N6-trimethyl-L-lysine; 6-Acetamido-2-oxohexanoate; 2-Amino-5-oxohexanoate; [Dihydrolipoyllysine-residue succinyltransferase] S-glutaryldihydrolipoyllysine; 5-Aminopentanal; Enzyme N6-(lipoyl)lysine; Enzyme N6-(dihydrolipoyl)lysine; L-Hydroxylysine; 4-Carboxy-1-hydroxybutyryl-ThPP

[Modules complete in this genome]
- Lysine degradation, bacteria, L-lysine => glutarate => succinate/acetyl-CoA (M00957)

[Related pathways]
- Citrate cycle (TCA cycle); Lysine biosynthesis; Biotin metabolism
